AGORA2 Bacteroides acidifaciens 1e8A: Vitamin B6 metabolism
Organism: Bacteroides acidifaciens 1e8A
13 reactions and 8 genes.

1. Erythrose 4-phosphate dehydrogenase, EC 1.2.1.72
   D-Erythrose 4-phosphate + Water + Nicotinamide adenine dinucleotide ⇌ 4-Phospho-D-erythronate + 2 proton + Nicotinamide adenine dinucleotide - reduced  (cytosol)
   Genes: VK10_RS18740

2. Erythronate 4-phosphate (4per) dehydrogenase, EC 1.1.1.290
   4-Phospho-D-erythronate + Nicotinamide adenine dinucleotide ⇌ proton + Nicotinamide adenine dinucleotide - reduced + 2-Oxo-3-hydroxy-4-phosphobutanoate  (cytosol)
   Genes: VK10_RS22695

3. O-Phospho-4-hydroxy-L-threonine:2-oxoglutarate aminotransferase, EC 2.6.1.52
   L-glutamate + 2-Oxo-3-hydroxy-4-phosphobutanoate ⇌ 2-Oxoglutarate + O-Phospho-4-hydroxy-L-threonine  (cytosol)
   Genes: VK10_RS07830

4. 4-Hydroxy-L-threonine synthase, EC 4.2.3.1
   Water + O-Phospho-4-hydroxy-L-threonine → 4-Hydroxy-L-threonine + hydrogenphosphate  (cytosol)
   Genes: VK10_RS00335

5. NAD-dependent threonine 4-phosphate dehydrogenase, EC 1.1.1.262
   Nicotinamide adenine dinucleotide + O-Phospho-4-hydroxy-L-threonine ⇌ 2-Amino-3-oxo-4-phosphonooxybutyrate + proton + Nicotinamide adenine dinucleotide - reduced  (cytosol)
   Genes: VK10_RS18940

6. pyridoxine 5-phosphate synthase, EC 2.6.99.2
   3-Amino-2-oxopropyl phosphate + 1-deoxy-D-xylulose 5-phosphate → 2 Water + proton + Pyridoxine 5-phosphate + hydrogenphosphate  (cytosol)
   Genes: VK10_RS03500

7. Pyridoxine 5-Phosphate Oxidase, EC 1.4.3.5
   O2 + Pyridoxine 5-phosphate → Hydrogen peroxide + Pyridoxal 5-phosphate  (cytosol)
   Genes: VK10_RS13530

8. pyridoxine 5-phosphate oxidase (anaerboic, EC 1.4.3.5
   Nicotinamide adenine dinucleotide + Pyridoxine 5-phosphate → proton + Nicotinamide adenine dinucleotide - reduced + Pyridoxal 5-phosphate  (cytosol)

9. Pyridoxine biosynthesis glutamine amidotransferase, EC 2.4.2.-
   Glyceraldehyde 3-phosphate + L-glutamine + D-ribulose 5-phosphate(2-) → L-glutamate + 3 Water + proton + hydrogenphosphate + Pyridoxal 5-phosphate  (cytosol)

10. Pyridoxamine Kinase, EC 2.7.1.35
   ATP + Pyridoxamine → ADP + proton + Pyridoxamine 5-phosphate  (cytosol)
   Genes: VK10_RS07300

11. Pyridoxamine 5-Phosphate Oxidase, EC 1.4.3.5
   Water + O2 + Pyridoxamine 5-phosphate → Hydrogen peroxide + Ammonium + Pyridoxal 5-phosphate  (cytosol)
   Genes: VK10_RS13530

12. Pyridoxal Kinase, EC 2.7.1.35
   ATP + Pyridoxal → ADP + proton + Pyridoxal 5-phosphate  (cytosol)
   Genes: VK10_RS07300

13. Pyridoxine Kinase, EC 2.7.1.35
   ATP + Pyridoxine → ADP + proton + Pyridoxine 5-phosphate  (cytosol)
   Genes: VK10_RS07300

Genes: VK10_RS00335, VK10_RS18740, VK10_RS07830, VK10_RS13530, VK10_RS03500, VK10_RS22695, VK10_RS18940, VK10_RS07300